MapMan bin: RNA biosynthesis > RNA polymerase II-dependent transcription > transcription co-activation > MEDIATOR complex > head module > component MED17
Species: Lactuca sativa
Database: MapMan bin assignment (PLAZA 5.0)
Identifier: 15.3.4.4.1.4
Parent bin: RNA biosynthesis > RNA polymerase II-dependent transcription > transcription co-activation > MEDIATOR complex > head module

Genes assigned to this bin (2):
- Lsat_1_v5_gn_8_59020
- Lsat_1_v5_gn_8_82580
